Organism: Streptomyces palmae. Proteins placed by automatic annotation (unreviewed entries).

Member: enoyl-[acyl-carrier-protein] reductase (NADH) (EC 1.3.1.9). Genes: fabI (E4099_08300, A0A4Z0H9S9)
  a 2,3-saturated acyl-[ACP] + NAD(+) = a (2E)-enoyl-[ACP] + NADH + H(+) [RHEA:10240]

Pathway: mycolic acid biosynthesis (lipid metabolism) in Streptomyces palmae.
